# Cell wall organisation > pectin > rhamnogalacturonan I > modification and degradation > alpha-L-arabinofuranosidase activities

Organism: Phyllostachys edulis
Source: MapMan bin assignment (PLAZA 5.0)

Cell wall organisation > pectin > rhamnogalacturonan I > modification and degradation > alpha-L-arabinofuranosidase activities > bifunctional alpha-L-arabinofuranosidase and beta-D-xylosidase (ASD) (7):
PH02Gene18103 PH02Gene23576 PH02Gene28121 PH02Gene28123 PH02Gene28662 PH02Gene39410 PH02Gene41991

Cell wall organisation > pectin > rhamnogalacturonan I > modification and degradation > alpha-L-arabinofuranosidase activities > bifunctional alpha-L-arabinofuranosidase and beta-D-xylosidase (BXL) (13):
- PH02Gene38089
- PH02Gene09759
- PH02Gene16729
- PH02Gene45039
- PH02Gene36585
- PH02Gene33746
- PH02Gene33530
- PH02Gene01005
- PH02Gene06474
- PH02Gene29738
- PH02Gene43742
- PH02Gene38874
- PH02Gene47472

Identifier: 21.3.2.2.4
Parent bin: Cell wall organisation > pectin > rhamnogalacturonan I > modification and degradation
Child terms with annotated genes: Cell wall organisation > pectin > rhamnogalacturonan I > modification and degradation > alpha-L-arabinofuranosidase activities > bifunctional alpha-L-arabinofuranosidase and beta-D-xylosidase (ASD) (7); Cell wall organisation > pectin > rhamnogalacturonan I > modification and degradation > alpha-L-arabinofuranosidase activities > bifunctional alpha-L-arabinofuranosidase and beta-D-xylosidase (BXL) (13)
